4-aminobutanoate degradation in Rhizopus azygosporus

Class: Amino-acid degradation. Proteins placed by automatic annotation (unreviewed entries).

Member: succinate-semialdehyde dehydrogenase (NAD(+)) (EC 1.2.1.24); succinate-semialdehyde dehydrogenase [NAD(P)(+)] (EC 1.2.1.16); succinate-semialdehyde dehydrogenase (NADP(+)) (EC 1.2.1.79). Genes: UGA2 (CU097_012197, A0A367JRI8)
  succinate semialdehyde + NAD(+) + H2O = succinate + NADH + 2 H(+) [RHEA:13217]
  succinate semialdehyde + NADP(+) + H2O = succinate + NADPH + 2 H(+) [RHEA:13213]
